# Vancomycin resistance - Niveibacterium terrae
KEGG pathway ntb01502
Organism: Niveibacterium terrae (Prokaryotes > Bacteria > Betaproteobacteria > Niveibacterium)
Projected from a reference pathway through KEGG orthologs, so not all of it need apply to this organism.
Only part of this genome's gene assignments is listed here.
Class: Human Diseases > Drug resistance: antimicrobial

Genes:
mraY (ACHFB9_15500): phospho-N-acetylmuramoyl-pentapeptide-transferase [K01000; EC 2.7.8.13]
alr (ACHFB9_10185): alanine racemase [K01775; EC 5.1.1.1]
murF (ACHFB9_15505): UDP-N-acetylmuramoyl-tripeptide--D-alanyl-D-alanine ligase [K01929; EC 6.3.2.10]
murG (ACHFB9_15485): UDP-N-acetylglucosamine--N-acetylmuramyl-(pentapeptide) pyrophosphoryl-undecaprenol N-acetylglucosamine transferase [K02563; EC 2.4.1.227]
